Molybdopterin biosynthesis in Thermobispora bispora DSM 43833

Class: Cofactor biosynthesis. Proteins placed by automatic annotation (unreviewed entries).

Member: molybdopterin molybdotransferase (EC 2.10.1.1). Genes: Tbis_3187 (D6Y8E4)
  adenylyl-molybdopterin + molybdate = Mo-molybdopterin + AMP + H(+) [RHEA:35047]
Member: GTP 3',8-cyclase (EC 4.1.99.22). Genes: moaA (Tbis_1947, D6Y1Q3)
  GTP + AH2 + S-adenosyl-L-methionine = (8S)-3',8-cyclo-7,8-dihydroguanosine 5'-triphosphate + 5'-deoxyadenosine + L-methionine + A + H(+) [RHEA:49576]
Member: cyclic pyranopterin monophosphate synthase (EC 4.6.1.17). Genes: moaC (Tbis_3186, D6Y8E3)
  (8S)-3',8-cyclo-7,8-dihydroguanosine 5'-triphosphate = cyclic pyranopterin phosphate + diphosphate [RHEA:49580]
Other members. Genes: Tbis_3185 (D6Y8E2)
